Base excision repair - Vogesella sp. XCS3
KEGG pathway vox03410
Organism: Vogesella sp. XCS3 (Prokaryotes > Bacteria > Betaproteobacteria > Vogesella)
Derived from the reference map by orthology, which does not show that the pathway is active here.
Only part of this genome's gene assignments is listed here.
Class: Genetic Information Processing > Replication and repair

Base excision repair (BER) is the predominant DNA damage repair pathway for the processing of small base lesions, derived from oxidation and alkylation damages. BER is normally defined as DNA repair initiated by lesion-specific DNA glycosylases and completed by either of the two sub-pathways: short-patch BER where only one nucleotide is replaced and long-patch BER where 2-13 nucleotides are replaced. Each sub-pathway of BER relies on the formation of protein complexes that assemble at the site of the DNA lesion and facilitate repair in a coordinated fashion. This process of complex formation appears to provide an increase in specificity and efficiency to the BER pathway, thereby facilitating the maintenance of genome integrity by preventing the accumulation of highly toxic repair intermediates.

Genes:
* xth (LCH97_14590): exodeoxyribonuclease III [K01142; EC 3.1.11.2]
* xth (LCH97_15025): exodeoxyribonuclease III [K01142; EC 3.1.11.2]
* LCH97_02060: DNA-3-methyladenine glycosylase I [K01246; EC 3.2.2.20]
* ligA (LCH97_10050): DNA ligase (NAD+) [K01972; EC 6.5.1.2]
* polA (LCH97_14705): DNA polymerase I [K02335; EC 2.7.7.7]
* mutY (LCH97_15730): A/G-specific adenine glycosylase [K03575; EC 3.2.2.31]
* ung (LCH97_13035): uracil-DNA glycosylase [K03648; EC 3.2.2.27]
* recJ (LCH97_03740): single-stranded-DNA-specific exonuclease [K07462; EC 3.1.-.-]
* mutM (LCH97_15305): formamidopyrimidine-DNA glycosylase [K10563; EC 3.2.2.23, 4.2.99.18]
* nth (LCH97_05940): endonuclease III [K10773; EC 3.2.2.-, 4.2.99.18]
